One subsystem of AGORA2 Leptotrichia wadei F0279, a genome-scale metabolic model of Leptotrichia wadei F0279, version 2.01: 9 reactions and 11 genes.
Reactions are grouped by the subsystem they have in other AGORA2 strains.

- N-acetyl-D-mannosamine 6-phosphate(2-) ⇌ N-acetyl-D-glucosamine 6-phosphate(2-) in the cytoplasm. N-acetylmannosamine 6-phosphate epimerase (EC 5.1.3.9), encoded by HMPREF9015_RS03215. MetaNetX MNXR81674.
- N-acetyl-D-glucosamine 6-phosphate(2-) + H2O → Acetate + D-Glucosamine 6-phosphate in the cytoplasm. N-Acetylglucosamine-6-Phosphate Deacetylase (EC 3.5.1.25), encoded by HMPREF9015_RS03485. Rhea 22939; KEGG R02059; MetaNetX MNXR95528.
- D-Glucosamine 6-phosphate + H2O → D-Fructose 6-phosphate + Ammonium in the cytoplasm. Glucosamine-6-Phosphate Deaminase (EC 3.5.99.6), encoded by HMPREF9015_RS03490 or HMPREF9015_RS10890. Rhea 12175; KEGG R00765; MetaNetX MNXR99905.
- D-Fructose 6-phosphate + L-glutamine → D-Glucosamine 6-phosphate + L-glutamate in the cytoplasm. Glutamine-Fructose-6-Phosphate Transaminase (EC 2.6.1.16), encoded by HMPREF9015_RS02325. MetaNetX MNXR100107.
- N-Acetyl-D-glucosamine 1-phosphate + H+ + UTP → Diphosphate + UDP-N-acetyl-alpha-D-glucosamine(2-) in the cytoplasm. UDP-N-Acetylglucosamine Diphosphorylase (EC 2.7.7.23), encoded by HMPREF9015_RS10410 and HMPREF9015_RS10410. MetaNetX MNXR105033.
- UDP-N-acetyl-alpha-D-glucosamine(2-) ⇌ UDP-N-acetyl-D-galactosamine(2-) in the cytoplasm. UDP-N-Acetylglucosamine 4-Epimerase (EC 5.1.3.7), encoded by HMPREF9015_RS02465 or HMPREF9015_RS01325. MetaNetX MNXR55978.
- (R)-3-Hydroxytetradecanoyl-[acyl-carrier protein] + UDP-N-acetyl-alpha-D-glucosamine(2-) ⇌ acyl carrier protein + UDP-3-O-(3-hydroxytetradecanoyl)-N-acetylglucosamine in the cytoplasm. UDP-N-acetylglucosamine acyltransferase (EC 2.3.1.129), encoded by HMPREF9015_RS00585. MetaNetX MNXR38095.
- Phosphoenolpyruvate + UDP-N-acetyl-alpha-D-glucosamine(2-) ⇌ phosphate + UDP-N-acetyl-3-O-(1-carboxyvinyl)-D-glucosamine in the cytoplasm. UDP-N-acetylglucosamine 1-carboxyvinyltransferase (EC 2.5.1.7), encoded by HMPREF9015_RS00430. MetaNetX MNXR55980.
- UDP-D-galactose(2-) → UDP-D-galacto-1,4-furanose in the cytoplasm. UDPgalactopyranose mutase (EC 5.4.99.9), encoded by HMPREF9015_RS09625. MetaNetX MNXR55999.

Subsystem: Aminosugar metabolism